Glycosaminoglycan biosynthesis - chondroitin sulfate / dermatan sulfate - Arvicanthis niloticus (African grass rat)
KEGG pathway anu00532
Organism: Arvicanthis niloticus (African grass rat) (Eukaryotes > Animals > Mammals > Rodents)
Genes are placed on KEGG's reference pathway by orthology. The organism may not use every step.
Class: Metabolism > Glycan biosynthesis and metabolism

Glycosaminoglycans (GAGs) are linear polysaccharide chains consisting of repeating disaccharide units and form proteglycans by covalently attaching to their core proteins. Chondroitin sulfate (CS) is a glycosaminoglycan with the disaccharide unit of beta-D-galactosamine (GalNAc) and beta-D-glucuronic acid (GlcA), and often modified with ester-linked sulfate at certain positions. Dermatan sulfate (DS) is a modified form of CS, in which a portion of D-glucuronate residues is epimerized to L-iduronates (IdoA). CS and DS are linked to serine residues in core proteins via a linkage tetrasaccharide formed by the transfer of xylose and three more residues. The assembly process of CS is initiated by transferring GalNAc residue to the linkage tetrasaccharide. The polymerization is catalyzed by bifunctional enzymes (chondroitin synthases) possessing both beta 1,3 glucuronosyltransferase and beta 1,4 N-acetylgalactosaminyltransferase activities. Chondroitin polymerization also requires the action of the chondroitin polymerizing factor. There are various O-sulfation patterns in CS and DS, where 4-O sulfation and 6-O sulfation of GalNAc and 2-O-sulfation of the uronic acids (GlcA / IdoA) are mainly found.

Glycosaminoglycan biosynthesis, linkage tetrasaccharide (module M00057, complete in this genome):
1) [Protein]-L-serine => (Xyl)1 (Ser)1. UDP-D-xylose + [Protein]-L-serine <=> UDP + G00154 (R05925, EC 2.4.2.26). Catalysed by protein xylosyltransferase: Xylt1 (117710486), Xylt2 (117711485).
2) (Xyl)1 (Ser)1 => (Gal)1 (Xyl)1 (Ser)1. UDP-D-galactose + G00154 <=> UDP + G00155 (R05926, EC 2.4.1.133). Catalysed by xylosylprotein 4-beta-galactosyltransferase: B4galt7 (117714052).
3) (Gal)1 (Xyl)1 (Ser)1 => (Gal)2 (Xyl)1 (Ser)1. UDP-D-galactose + G00155 <=> UDP + G00156 (R05927, EC 2.4.1.134). Catalysed by galactosylxylosylprotein 3-beta-galactosyltransferase: B3galt6 (117708571).
4) (Gal)2 (Xyl)1 (Ser)1 => (Gal)2 (GlcA)1 (Xyl)1 (Ser)1. UDP-D-glucuronate + G00156 <=> UDP + G00157 (R05928, EC 2.4.1.135). Catalysed by galactosylgalactosylxylosylprotein 3-beta-glucuronosyltransferase 3: B3gat3 (117698980).

Glycosaminoglycan biosynthesis, chondroitin sulfate backbone (module M00058, complete in this genome):
1) (Gal)2 (GlcA)1 (Xyl)1 (Ser)1 => (Gal)2 (GalNAc)1 (GlcA)1 (Xyl)1 (Ser)1. UDP-N-acetyl-D-galactosamine + G00157 <=> UDP + G00158 (R05929, EC 2.4.1.174). Catalysed by chondroitin sulfate N-acetylgalactosaminyltransferase 1/2: Csgalnact2 (117715225), Csgalnact1 (117722009).
2) (Gal)2 (GalNAc)1 (GlcA)1 (Xyl)1 (Ser)1 => (Gal)2 (GalNAc)1 (GlcA)2 (Xyl)1 (Ser)1. UDP-D-glucuronate + G00158 <=> UDP + G00159 (R05931, EC 2.4.1.226). Catalysed by chondroitin polymerizing factor: Chpf (117705283); chondroitin polymerizing factor 2: Chpf2 (117720349); chondroitin sulfate synthase: Chsy3 (117719512), Chsy1 (117722168).
3) (Gal)2 (GalNAc)1 (GlcA)2 (Xyl)1 (Ser)1 => (Gal)2 (GalNAc)2 (GlcA)2 (Xyl)1 (Ser)1. UDP-N-acetyl-D-galactosamine + G00159 <=> UDP + G00160 (R05932, EC 2.4.1.175). Catalysed by chondroitin polymerizing factor: Chpf; chondroitin sulfate synthase: Chsy3, Chsy1.

Further reactions:
- Chondroitin <=> Dermatan (R04104, EC 5.1.3.19). Catalysed by chondroitin-glucuronate 5-epimerase: Dsel (117716173), Dse (117724725).

Other genes on the map:
- Chst11 (117696604): carbohydrate sulfotransferase 11 isoform X1 [K01017; EC 2.8.2.5]
- Chst11 (143436024): carbohydrate sulfotransferase 11 isoform X1 [K01017; EC 2.8.2.5]
- Chst3 (117724111): carbohydrate sulfotransferase 3 [K01020; EC 2.8.2.17]
- Ust (117700225): dermatan/chondrotin sulfate uronyl 2-O-sulfotransferase UST [K03193; EC 2.8.2.-]
- Chst12 (143438040): carbohydrate sulfotransferase 12 [K04742; EC 2.8.2.5]
- Chst7 (117694534): carbohydrate sulfotransferase 7 [K04743; EC 2.8.2.17]
- Chst13 (117714666): carbohydrate sulfotransferase 13 isoform X1 [K07779; EC 2.8.2.5]
- Chst14 (117702605): carbohydrate sulfotransferase 14 [K08105; EC 2.8.2.35]
- Chst15 (117702691): carbohydrate sulfotransferase 15 [K08106; EC 2.8.2.33]

Modules complete in this genome:
- Glycosaminoglycan biosynthesis, linkage tetrasaccharide (M00057)
- Glycosaminoglycan biosynthesis, chondroitin sulfate backbone (M00058)
